Pyrimidine metabolism - Pseudoduganella lutea
KEGG pathway plue00240
Organism: Pseudoduganella lutea (Prokaryotes > Bacteria > Betaproteobacteria > Pseudoduganella)
Projected from a reference pathway through KEGG orthologs, so not all of it need apply to this organism.
Only part of this genome's gene assignments is listed here.
Class: Metabolism > Nucleotide metabolism

## Pyrimidine degradation, uracil => beta-alanine, thymine => 3-aminoisobutanoate (module M00046, complete in this genome)
1) Uracil <=> 5,6-Dihydrouracil. 5,6-Dihydrouracil + NAD+ <=> Uracil + NADH + H+ (R00977, EC 1.3.1.1). Catalysed by dihydropyrimidine dehydrogenase (NAD+) subunit PreA: preA (EWM63_07770).
2) 5,6-Dihydrouracil <=> 3-Ureidopropionate. 5,6-Dihydrouracil + H2O <=> 3-Ureidopropionate (R02269, EC 3.5.2.2). Catalysed by dihydropyrimidinase: hydA (EWM63_07760).
3) 3-Ureidopropionate => beta-Alanine. Reaction R00905.
4) New starting compound: Thymine <=> (R)-5,6-Dihydrothymine. (R)-5,6-Dihydrothymine + NAD+ <=> Thymine + NADH + H+ (R11026, EC 1.3.1.1). Catalysed by dihydropyrimidine dehydrogenase (NAD+) subunit PreA: preA.
5) (R)-5,6-Dihydrothymine <=> (R)-3-Ureidoisobutyrate. (R)-5,6-Dihydrothymine + H2O <=> (R)-3-Ureidoisobutyrate (R03055, EC 3.5.2.2). Catalysed by dihydropyrimidinase: hydA.
6) (R)-3-Ureidoisobutyrate => (R)-3-Amino-2-methylpropanoate. Reaction R04666.

## Further reactions
  L-Glutamine => Carbamoyl phosphate. 2 ATP + L-Glutamine + HCO3- + H2O <=> 2 ADP + Orthophosphate + L-Glutamate + Carbamoyl phosphate (R00575, EC 6.3.5.5). Catalysed by carbamoyl-phosphate synthase large subunit: carB (EWM63_02520); carbamoyl-phosphate synthase small subunit: carA (EWM63_02525).
  Carbamoyl phosphate => N-Carbamoyl-L-aspartate. Carbamoyl phosphate + L-Aspartate <=> Orthophosphate + N-Carbamoyl-L-aspartate (R01397, EC 2.1.3.2). Catalysed by aspartate carbamoyltransferase catalytic subunit: EWM63_17055.
  N-Carbamoyl-L-aspartate <=> (S)-Dihydroorotate. (S)-Dihydroorotate + H2O <=> N-Carbamoyl-L-aspartate (R01993, EC 3.5.2.3). Catalysed by dihydroorotase: EWM63_17060.
  (S)-Dihydroorotate <=> Orotate. (S)-Dihydroorotate + Quinone <=> Orotate + Hydroquinone (R01868, EC 1.3.5.2). Catalysed by dihydroorotate dehydrogenase: EWM63_18735.
  Orotidine 5'-phosphate => UMP. Orotidine 5'-phosphate <=> UMP + CO2 (R00965, EC 4.1.1.23). Catalysed by orotidine-5'-phosphate decarboxylase: pyrF (EWM63_06690).
  dUMP => dTMP. dUMP + 5,10-Methylenetetrahydrofolate <=> Dihydrofolate + dTMP (R02101, EC 2.1.1.45). Catalysed by thymidylate synthase: EWM63_29340.
  Uracil => UMP. UMP + Diphosphate <=> Uracil + 5-Phospho-alpha-D-ribose 1-diphosphate (R00966, EC 2.4.2.9). Catalysed by pyrimidine operon attenuation protein / uracil phosphoribosyltransferase: pyrR (EWM63_17050).
  UMP => Uridine. UMP + H2O <=> Uridine + Orthophosphate (R00963, EC 3.1.3.5). Catalysed by 5'/3'-nucleotidase: surE (EWM63_20710).
  dUMP => Deoxyuridine. dUMP + H2O <=> Deoxyuridine + Orthophosphate (R02102, EC 3.1.3.5). Catalysed by 5'/3'-nucleotidase: surE.
  Deoxyuridine <=> Uracil. Deoxyuridine + Orthophosphate <=> Uracil + 2-Deoxy-D-ribose 1-phosphate (R02484, EC 2.4.2.4). Catalysed by thymidine phosphorylase: deoA (EWM63_07840).
  dTMP => Thymidine. dTMP + H2O <=> Thymidine + Orthophosphate (R01569, EC 3.1.3.5). Catalysed by 5'/3'-nucleotidase: surE.
  Thymidine <=> Thymine + 2-Deoxy-D-ribose 1-phosphate. Thymidine + Orthophosphate <=> Thymine + 2-Deoxy-D-ribose 1-phosphate (R01570, EC 2.4.2.4). Catalysed by thymidine phosphorylase: deoA.
  CMP => Cytidine. CMP + H2O <=> Cytidine + Orthophosphate (R00511, EC 3.1.3.5). Catalysed by 5'/3'-nucleotidase: surE.
  dCMP => Deoxycytidine. dCMP + H2O <=> Deoxycytidine + Orthophosphate (R01664, EC 3.1.3.5). Catalysed by 5'/3'-nucleotidase: surE.
  3'-UMP => Uridine. 3'-UMP + H2O <=> Uridine + Orthophosphate (R01877, EC 3.1.3.6). Catalysed by 5'/3'-nucleotidase: surE.
  3'-CMP => Cytidine. 3'-CMP + H2O <=> Cytidine + Orthophosphate (R02370, EC 3.1.3.6). Catalysed by 5'/3'-nucleotidase: surE.

## Modules complete in this genome
  Pyrimidine degradation, uracil => beta-alanine, thymine => 3-aminoisobutanoate (M00046)
  Pyrimidine deoxyribonucleotide biosynthesis, UDP => dTTP (M00938)
